Organism: Diplodia corticola. Proteins placed by automatic annotation (unreviewed entries).

Sub-pathway: (S)-tetrahydrodipicolinate from L-aspartate
Step 2 of 4: aspartate-semialdehyde dehydrogenase (EC 1.2.1.11). Genes: BKCO1_380005 (A0A1J9RVN0)
  L-aspartate 4-semialdehyde + phosphate + NADP(+) = 4-phospho-L-aspartate + NADPH + H(+) [RHEA:24284]

Pathway: L-lysine biosynthesis via DAP pathway (amino-acid biosynthesis) in Diplodia corticola.
